EMBL GEMs Roseicitreum antarcticum CGMCC 1 8894: Membrane Metabolism
Organism: Roseicitreum antarcticum CGMCC 1 8894
10 reactions and 1 gene.
The model file names no subsystems; reactions are grouped by the subsystem or pathway that their identifiers have in BiGG, VMH, KEGG or MetaCyc, so a group may be only a fragment of its pathway.

1. FASm220
   3 H+ + (S)-Methylmalonyl-CoA + 2 NADPH + Arachidic acid → CO2 + CoA + H2O + 2 NADP+ + Methyl behenic acid  (cytosol)
   Genes: WP_092889513.1

2. FASm240
   3 H+ + (S)-Methylmalonyl-CoA + 2 NADPH + Methyl behenic acid → CO2 + CoA + H2O + 2 NADP+ + Dimethyl lignoceric acid  (cytosol)
   Genes: WP_092889513.1

3. FASm260
   3 H+ + (S)-Methylmalonyl-CoA + 2 NADPH + Dimethyl lignoceric acid → CO2 + CoA + H2O + 2 NADP+ + Tri-methyl hexacosanoate  (cytosol)
   Genes: WP_092889513.1

4. FASm280
   3 H+ + (S)-Methylmalonyl-CoA + 2 NADPH + Tri-methyl hexacosanoate → CO2 + CoA + H2O + 2 NADP+ + Tetra-methyl octacosanoate  (cytosol)
   Genes: WP_092889513.1

5. PDIMAS
   2 H+ + 2 Tetra-methyl octacosanoate + Phthiocerol A → 2 H2O + Phthiocerol dimycocerosate A (Mtb)  (cytosol)

6. GGLUCT2
   5 L Glutamyl L alanine → L-Alanine + 5-Oxoproline  (cytosol)

7. PREPTHS
   14 H+ + 2 Malonyl-CoA + 2 (S)-Methylmalonyl-CoA + 10 NADPH + Eicosanoyl-ACP (n-C20:0) → 2 CO2 + 4 CoA + 5 H2O + 10 NADP+ + Phthiocerol precursor bound ACP  (cytosol)

8. PREPHACPH
   H2O + Phthiocerol precursor bound ACP → Acyl carrier protein + H+ + Phthiocerol precursor  (cytosol)

9. PHTHDLS
   H+ + Phthiocerol precursor → CO2 + Phthiodolone  (cytosol)

10. PHTHS
   S-Adenosyl-L-methionine + NADPH + Phthiodolone → S-Adenosyl-L-homocysteine + NADP+ + Phthiocerol A  (cytosol)